# Ammecr1
Organism: Mus musculus (translated from human by orthology)
Evidence: text mining, prediction, high-throughput screens or automatic expansion of pathway diagrams; not curated as such by hand
Identifier: Q9JHT5
Protein name: Nuclear protein AMMECR1

Text-mined or predicted regulation:
- Esr1 (Estrogen receptor) regulates transcription of Ammecr1 [HTRIdb, PAZAR, DoRothEA confidence D; PMID 18414489]
- Transcription factors without a cited paper, each regulates transcription of Ammecr1: Fos, Foxa1, Stat1 [PAZAR, DoRothEA confidence D]